TCA cycle in Allocoleopsis franciscana PCC 7113

Genome GCF_000317515.1 (Cyanobacteriota); 9 of 16 orthologous groups present.

- GltA, Citrate synthase (COG0372; EC 2.3.3.16): MIC7113_RS18720 (WP_015183742.1, 378 aa)
- AcnB, Aconitase B (COG1049; EC 4.2.1.3): MIC7113_RS22735 (WP_015184538.1, 868 aa)
- Icd, Isocitrate dehydrogenase (COG0538; EC 1.1.1.42): MIC7113_RS23385 (WP_015184672.1, 474 aa)
- LeuB, Isocitrate dehydrogenase (COG0473; EC 1.1.1.42): MIC7113_RS17915 (WP_015183581.1, 362 aa)
- SucD, Succinyl-CoA synthetase, alpha subunit (COG0074; EC 6.2.1.5): MIC7113_RS19065 (WP_041781015.1, 297 aa)
- SucC, Succinyl-CoA synthetase, beta subunit (COG0045; EC 6.2.1.5): MIC7113_RS19075 (WP_015183808.1, 421 aa)
- SdhA, Succinate dehydrogenase, flavoprotein subunit (COG1053; EC 1.3.5.1): MIC7113_RS12925 (WP_015182606.1, 575 aa)
- SdhB/FrdB, Succinate dehydrogenase, Fe-S protein subunit (COG0479; EC 1.3.5.1): MIC7113_RS09360 (WP_015181930.1, 338 aa)
- Mdh, Malate dehydrogenase (COG0039; EC 1.1.1.37): MIC7113_RS07185 (WP_015181511.1, 334 aa), MIC7113_RS18645 (WP_015183727.1, 319 aa)
Not found in this genome: AcnA (COG1048), IcdM (COG2838), SucA (COG0567), TtdA (COG1951), FumA (COG1838), FumC (COG0114), AllD (COG2055)
